NAD(+) biosynthesis in Nocardioides eburneiflavus

Class: Cofactor biosynthesis. Proteins placed by automatic annotation (unreviewed entries).

Sub-pathway: iminoaspartate from L-aspartate (oxidase route)
Step 1 of 1: L-aspartate oxidase (EC 1.4.3.16). Genes: EXE59_01310 (A0A4Z1CLY0)
  L-aspartate + O2 = iminosuccinate + H2O2 [RHEA:25876]

Sub-pathway: nicotinate D-ribonucleotide from nicotinate
Step 1 of 1: nicotinate phosphoribosyltransferase (EC 6.3.4.21). Genes: EXE59_23140 (A0A4Z1CNL9)
  5-phospho-alpha-D-ribose 1-diphosphate + nicotinate + ATP + H2O = nicotinate beta-D-ribonucleotide + ADP + phosphate + diphosphate [RHEA:36163]

Sub-pathway: quinolinate from L-kynurenine
Step 2 of 3: kynureninase (EC 3.7.1.3). Genes: kynU (EXE59_22340, A0A4Z1CN45)
  3-hydroxy-L-kynurenine + H2O = 3-hydroxyanthranilate + L-alanine + H(+) [RHEA:25143]
  L-kynurenine + H2O = anthranilate + L-alanine + H(+) [RHEA:16813]

Sub-pathway: quinolinate from iminoaspartate
Step 1 of 1: quinolinate synthase (EC 2.5.1.72). Genes: nadA (EXE59_21315, A0A4Z1CIF0)
  iminosuccinate + dihydroxyacetone phosphate = quinolinate + phosphate + 2 H2O + H(+) [RHEA:25888]

Sub-pathway: nicotinate D-ribonucleotide from quinolinate
Step 1 of 1: nicotinate-nucleotide diphosphorylase (carboxylating) (EC 2.4.2.19). Genes: nadC (EXE59_01305, A0A4Z1CCL4)
  nicotinate beta-D-ribonucleotide + CO2 + diphosphate = quinolinate + 5-phospho-alpha-D-ribose 1-diphosphate + 2 H(+) [RHEA:12733]

Sub-pathway: deamido-NAD(+) from nicotinate D-ribonucleotide
Step 1 of 1: nicotinate-nucleotide adenylyltransferase (EC 2.7.7.18). Genes: nadD (EXE59_13890, A0A4Z1CPG5)
  nicotinate beta-D-ribonucleotide + ATP + H(+) = deamido-NAD(+) + diphosphate [RHEA:22860]

Sub-pathway: NAD(+) from deamido-NAD(+) (L-Gln route)
Step 1 of 1: NAD(+) synthase (glutamine-hydrolyzing) (EC 6.3.5.1). Genes: nadE (EXE59_15905, A0A4Z1CC99)
  deamido-NAD(+) + L-glutamine + ATP + H2O = L-glutamate + AMP + diphosphate + NAD(+) + H(+) [RHEA:24384]
